KLRC3
Organism: Pan troglodytes
Protein name: NKG2-E type II integral membrane protein

Ligands in cell-cell communication lists:
PATR-E: listed by ConnectomeDB2025; inferred from the human pair; PMID 15728498